EMBL GEMs Herbidospora sakaeratensis NBRC 102641: Methylglyoxal Metabolism
Organism: Herbidospora sakaeratensis NBRC 102641
5 reactions and 11 genes.
The model file names no subsystems; reactions are grouped by the subsystem or pathway that their identifiers have in BiGG, VMH, KEGG or MetaCyc, so a group may be only a fragment of its pathway.

1. Methylglyoxal synthase, EC 4.2.3.3
   Dihydroxyacetone phosphate => Methylglyoxal + Phosphate  (cytosol)
   Genes: WP_062333556.1 (can also be spontaneous)

2. Aldose reductase (methylglyoxal), EC 1.1.1.-
   H+ + Methylglyoxal + NADPH => Acetol + NADP+  (cytosol)
   Genes: WP_062337489.1 or WP_062339455.1 or WP_062342094.1 or WP_062342424.1

3. L-Lactaldehyde:NADP+ 1-oxidoreductase, EC 1.2.1.49
   H+ + Methylglyoxal + NADPH => L-Lactaldehyde + NADP+  (cytosol)
   Genes: WP_062335238.1

4. Lactoylglutathione lyase, EC 4.4.1.5
   Reduced glutathione + Methylglyoxal => (R)-S-Lactoylglutathione  (cytosol)
   Genes: WP_062340692.1 or WP_062341080.1

5. Hydroxyacylglutathione hydrolase, EC 3.1.2.6
   H2O + (R)-S-Lactoylglutathione => Reduced glutathione + H+ + D-Lactate  (cytosol)
   Genes: WP_062331412.1 or WP_062339834.1 or WP_062340402.1